Biosynthesis of various plant secondary metabolites - Thermodesulfovibrio obliviosus
KEGG pathway tob00999
Organism: Thermodesulfovibrio obliviosus (Prokaryotes > Bacteria > Nitrospirota > Thermodesulfovibrio)
The steps and any description are KEGG's general ones. This genome's genes are matched to them by orthology.
Only part of this genome's gene assignments is listed here.
Class: Metabolism > Biosynthesis of other secondary metabolites

Reactions
- L-Methionine => S-Adenosyl-L-methionine. Orthophosphate + Diphosphate + S-Adenosyl-L-methionine <=> ATP + L-Methionine + H2O (R00177, EC 2.5.1.6). Catalysed by S-adenosylmethionine synthetase: metK (V4D31_09200).
- 3-Dehydroshikimate => 3,5-Dehydroshikimate. 3-Dehydroshikimate + NADP+ <=> 3,5-Dehydroshikimate + NADPH + H+ (R12885, EC 1.1.1.25). Catalysed by shikimate dehydrogenase: aroE (V4D31_07865).
